Vesicle trafficking > endocytic trafficking > Retromer-mediated protein recycling > Retromer complex
Brachypodium distachyon, MapMan bin assignment (PLAZA 5.0)

Identifier: 22.4.2.1
Parent bin: Vesicle trafficking > endocytic trafficking > Retromer-mediated protein recycling
Child terms with annotated genes: Vesicle trafficking > endocytic trafficking > Retromer-mediated protein recycling > Retromer complex > component VPS35 (1); Vesicle trafficking > endocytic trafficking > Retromer-mediated protein recycling > Retromer complex > component VPS29 (1); Vesicle trafficking > endocytic trafficking > Retromer-mediated protein recycling > Retromer complex > component VPS26 (2)

Vesicle trafficking > endocytic trafficking > Retromer-mediated protein recycling > Retromer complex > component VPS35 (1):
LOC100829040

Vesicle trafficking > endocytic trafficking > Retromer-mediated protein recycling > Retromer complex > component VPS29 (1):
LOC100837091

Vesicle trafficking > endocytic trafficking > Retromer-mediated protein recycling > Retromer complex > component VPS26 (2):
LOC100825760, LOC100829932
